Organism: Mus musculus (translated from human by orthology)
Modification: phosphorylation
Evidence: text mining, prediction, high-throughput screens or automatic expansion of pathway diagrams; not curated as such by hand; the effect may be indirect

Proteins and sites reported downstream:
1. Chuk: Ser176 [REACH; PMID 26503469]; Ser180 [REACH; PMID 26503469]
2. Egfr: Tyr1018 [REACH; PMID 22260327]; Tyr1069 [REACH, Sparser; PMID 18951974, 22260327, 23762360]
3. Nfkbia: Ser32 [REACH; PMID 26503469]; Ser36 [REACH; PMID 26503469]
4. Rela: Ser180 [REACH; PMID 26503469]; Ser534 [REACH; PMID 26503469]; Ser538 [REACH; PMID 26503469]

Upstream protein: Areg
Protein name: Amphiregulin